# Bacterial chemotaxis - Thermomicrobium roseum
KEGG pathway tro02030
Organism: Thermomicrobium roseum (Prokaryotes > Bacteria > Thermomicrobiota > Thermomicrobium)
Genes are placed on KEGG's reference pathway by orthology. The organism may not use every step.
Only part of this genome's gene assignments is listed here.
Class: Cellular Processes > Cell motility

[Interactions and regulation (reference wiring, genes placed by orthology)]
- trd_A0215 [cheA] activates trd_A0211 [cheY] and trd_A0210 [cheB] by phosphorylation.
- trd_A0210 [cheB] activates and inhibits trd_A0214 [mcp] by demethylation.
- trd_A0214 [mcp] activates trd_A0215 [cheA].
- trd_A0211 [cheY] acts indirectly on the complex of trd_A0028 [fliN] + trd_A0029 [fliM] + fliG.
- The complex of trd_A0028 [fliN] + trd_A0029 [fliM] + fliG acts indirectly on the complex of trd_A0032 [motA] + trd_A0031 [motB].
- trd_A0212 [cheX] inhibits trd_A0211 [cheY] by dephosphorylation.
- trd_A0028 [fliN] inhibits trd_A0211 [cheY] by dephosphorylation.
- D-Ribose activates trd_A0593 [rbsB].

[Genes]
- fliG (trd_A0650): flagellar motor switch protein FliG [K02410]
- trd_A0029: flagellar motor switch protein FliM [K02416]
- trd_A0028: flagellar motor switch protein FliN [K02417]
- trd_A0032: chemotaxis protein PomA [K02556]
- trd_A0031: chemotaxis protein MotB (Motility protein B) [K02557]
- trd_A0214: methyl-accepting chemotaxis protein [K03406]
- trd_A0215: CheA signal transduction histidine kinase [K03407; EC 2.7.13.3]
- trd_A0212: chemotaxis protein CheX [K03409]
- trd_A0210: chemotaxis response regulator protein-glutamate methylesterase ofgroup 3 operon [K03412; EC 3.1.1.61, 3.5.1.44]
- trd_A0211: two-component system, chemotaxis family, chemotaxis protein CheY [K03413]
- trd_A0593: periplasmic binding protein/LacI transcriptional regulator [K10439]
